A KEGG organism pathway
Organism: Parasphingopyxis algicola (Prokaryotes > Bacteria > Alphaproteobacteria > Parasphingopyxis)
Genes are placed on KEGG's reference pathway by orthology. The organism may not use every step.

Interactions and regulation (reference wiring, genes placed by orthology)
  HFP57_04440 [crp]/HFP57_07170 [crp] induces expression of HFP57_00060 [zur].

Genes
  HFP57_03430: RNA chaperone Hfq [K03666]
  trpE (HFP57_04465): anthranilate synthase component I [K01657; EC 4.1.3.27]
  HFP57_04485: aminodeoxychorismate/anthranilate synthase component II [K01658; EC 4.1.3.27]
  HFP57_02255: 3-deoxy-7-phosphoheptulonate synthase class II [K01626; EC 2.5.1.54]
  HFP57_16800: crotonase/enoyl-CoA hydratase family protein [K13816]
  HFP57_00730: long-chain fatty acid--CoA ligase [K01897; EC 6.2.1.3]
  HFP57_11395: long-chain fatty acid--CoA ligase [K01897; EC 6.2.1.3]
  HFP57_16405: AMP-binding protein [K01897; EC 6.2.1.3]
  HFP57_17370: acyl--CoA ligase [K01897; EC 6.2.1.3]
  HFP57_04440: Crp/Fnr family transcriptional regulator [K10914]
  HFP57_07170: Crp/Fnr family transcriptional regulator [K10914]
  HFP57_00060: transcriptional repressor [K09823]
  ribA (HFP57_11925): GTP cyclohydrolase II [K01497; EC 3.5.4.25]
  ribD (HFP57_11560): bifunctional diaminohydroxyphosphoribosylaminopyrimidine deaminase/5-amino-6-(5-phosphoribosylamino)uracil reductase RibD [K11752; EC 3.5.4.26, 1.1.1.193]
  HFP57_16300: TolC family protein [K18139]
  HFP57_06250: peptide ABC transporter substrate-binding protein [K15580]
  HFP57_17135: ABC transporter permease subunit [K15581]
  HFP57_17130: ABC transporter permease subunit [K15582]
  HFP57_17125: ABC transporter ATP-binding protein [K10823]
  HFP57_06255: ABC transporter substrate-binding protein [K02035]
  yidC (HFP57_04825): membrane protein insertase YidC [K03217]
  secE (HFP57_06540): preprotein translocase subunit SecE [K03073]
  secG (HFP57_04450): preprotein translocase subunit SecG [K03075]
  secY (HFP57_15195): preprotein translocase subunit SecY [K03076]
  yajC (HFP57_08990): preprotein translocase subunit YajC [K03210]
  secA (HFP57_03860): preprotein translocase subunit SecA [K03070; EC 7.4.2.8]
  ftsY (HFP57_04100): signal recognition particle-docking protein FtsY [K03110]
  secB (HFP57_04880): protein-export chaperone SecB [K03071]
  ffh (HFP57_04080): signal recognition particle protein [K03106; EC 3.6.5.4]

Name of this pathway: Quorum sensing - Parasphingopyxis algicola
KEGG pathway palg02024
Class: Cellular Processes > Cellular community - prokaryotes
